Organism: Flavonifractor plautii 1_3_50AFAA. Proteins placed by automatic annotation (unreviewed entries).

Sub-pathway: L-asparagine from L-aspartate (ammonia route)
Step 1 of 1: aspartate--ammonia ligase (EC 6.3.1.1). Genes: asnA (HMPREF9460_02173, A0A096DCG1)
  L-aspartate + NH4(+) + ATP = L-asparagine + AMP + diphosphate + H(+) [RHEA:11372]

Pathway: L-asparagine biosynthesis (amino-acid biosynthesis) in Flavonifractor plautii 1_3_50AFAA.
